One subsystem of 228230.4 (emmamglass/ProbioticsAndWomensHealth), a genome-scale metabolic model of Mycolicibacterium canariasense: 5 reactions and 51 genes.
The model file names no subsystems; reactions are grouped by the subsystem or pathway that their identifiers have in BiGG, VMH, KEGG or MetaCyc, so a group may be only a fragment of its pathway.
The model names genes by KEGG entries, such as cmi:CMM_1115. These are probably homologs, not this organism's own genes.

1. rxn07573, EC 1.1.1.-
   3-Oxostearoyl-CoA + NADPH + H+ ⇌ 3-Hydroxystearoyl-CoA + NADP  (cytosol)
   Genes: cmi:CMM_1115 or pyg:AWM70_19180 or bsd:BLASA_4409 or rhod:AOT96_05900 or mick:B1A86_00005720 or pko:PKOR_18575 or myn:MyAD_04640 or sacg:FDZ84_06455 or nml:Namu_1537 or cms:CMS1434 or pol:Bpro_3969 or pbv:AR543_00465 or lcv:FBA2_05595 or mmar:MODMU_1763 or nah:F5544_18605 or dsh:Dshi_3903 or myn:MyAD_23380 or smy:BJP26_06970 or myn:MyAD_02950 or chon:NIES4102_33450 or mye:AB431_13245 or mva:Mvan_5573 or ppoa:BJK05_12730 or rmr:Rmar_1167 or deu:DBW_1820 or hdl:HALDL1_15560 or mkr:MKOR_21940 or gsn:YC6258_02467 or byi:BYI23_D008690 or lse:F1C12_05490 or hht:F506_02660 or psab:PSAB_23140 or rer:RER_51740 or gph:GEMMAAP_10890 or ndk:I601_3219 or myn:MyAD_09905 or acm:AciX9_0690 or mauu:NCTC10437_05042 or acom:CEW83_03710 or mgo:AFA91_31665 or myn:MyAD_21020 or amd:AMED_4941 or brw:GOP56_10450 or hqi:H9L05_06265 or geb:GM18_3077 or mgro:FZ046_08265 or dwd:DSCW_59070 or mavi:RC58_11765

2. rxn07725, EC 4.2.1.-
   (6Z,9Z,12Z,15Z,18Z,21Z)-3-Hydroxytetracosahexa-6,9,12,15,18,21- enoyl-CoA ⇌ H2O + (2E,6Z,9Z,12Z,15Z,18Z,21Z)-Tetracosahepta-2,6,9,12,15,18,21-enoyl- CoA  (cytosol)
   Genes: myv:G155_05695

3. rxn07724, EC 1.3.3.6
   (2E,6Z,9Z,12Z,15Z,18Z,21Z)-Tetracosahepta-2,6,9,12,15,18,21-enoyl- CoA + FADH2 → (6Z,9Z,12Z,15Z,18Z,21Z)-Tetracosahexaenoyl-CoA + FAD  (cytosol)
   Genes: mgro:FZ046_22955 or cdo:CDOO_09020

4. rxn07741, EC 4.2.1.-
   (6Z,9Z,12Z,15Z,18Z)-3-Hydroxytetracosapenta-6,9,12,15,18-enoyl-CoA ⇌ H2O + (2E,6Z,9Z,12Z,15Z,18Z)-Tetracosahexa-2,6,9,12,15,18-enoyl-CoA  (cytosol)
   Genes: myv:G155_05695

5. rxn07740, EC 1.3.3.6
   (2E,6Z,9Z,12Z,15Z,18Z)-Tetracosahexa-2,6,9,12,15,18-enoyl-CoA + FADH2 → (6Z,9Z,12Z,15Z,18Z)-Tetracosapentaenoyl-CoA + FAD  (cytosol)
   Genes: mgro:FZ046_22955 or cdo:CDOO_09020

Subsystem: Biosynthesis of unsaturated fatty acids